Pathway: Streptomycin biosynthesis - Acidiphilium cryptum
KEGG pathway acr00521
Organism: Acidiphilium cryptum (Prokaryotes > Bacteria > Alphaproteobacteria > Acidiphilium)
Derived from the reference map by orthology, which does not show that the pathway is active here.
Class: Metabolism > Biosynthesis of other secondary metabolites

Streptomycin is an aminocyclitol-aminoglycoside antibiotic produced by Streptomyces griseus. Streptomycin consists of aminocyclitol (streptidine), 6-deoxyhexose (streptose), and N-methyl-L-glucosamine moieties, which are formed by independent biosynthetic pathways. All of the moieties are derived from D-glucose. The streptidine moiety is synthesized via myo-inositol, which is then oxidized at C-1 and transaminated to give scyllo-inosamine. After phosphorylation, the compound is transamidinated by arginine. The same procedure is repeated at the C-3 position. The streptose moiety is made from D-glucose via a dTDP-glucose pathway. The exact biosynthetic route for the N-methyl-L-glucosamine moiety is unknown, though the biosynthetic gene cluster have been proposed.

dTDP-L-Rha biosynthesis, Glc-1P => dTDP-L-Rha (module M00793, complete in this genome)
Step 1: D-Glucose 1-phosphate => dTDP-glucose. dTTP + D-Glucose 1-phosphate <=> Diphosphate + dTDP-glucose (R02328, EC 2.7.7.24). Catalysed by glucose-1-phosphate thymidylyltransferase: Acry_1215, Acry_0613.
Step 2: dTDP-glucose => dTDP-4-oxo-6-deoxy-D-glucose. dTDP-glucose <=> dTDP-4-oxo-6-deoxy-D-glucose + H2O (R06513, EC 4.2.1.46). Catalysed by dTDP-glucose 4,6-dehydratase: Acry_0614, Acry_1214.
Step 3: dTDP-4-oxo-6-deoxy-D-glucose <=> dTDP-4-dehydro-beta-L-rhamnose (R06514, EC 5.1.3.13). Catalysed by dTDP-4-dehydrorhamnose 3,5-epimerase: Acry_1216, Acry_0593, Acry_0612.
Step 4: dTDP-4-dehydro-beta-L-rhamnose => dTDP-L-rhamnose. dTDP-L-rhamnose + NADP+ <=> dTDP-4-dehydro-beta-L-rhamnose + NADPH + H+ (R02777, EC 1.1.1.133). Catalysed by dTDP-4-dehydrorhamnose reductase: Acry_1217, Acry_0611.

Further reactions
- 1D-myo-Inositol 3-phosphate => myo-Inositol. 1D-myo-Inositol 3-phosphate + H2O <=> myo-Inositol + Orthophosphate (R01187, EC 3.1.3.25). Catalysed by myo-inositol-1(or 4)-monophosphatase: Acry_1707.
- myo-Inositol => 2,4,6/3,5-Pentahydroxycyclohexanone. myo-Inositol + NAD+ <=> 2,4,6/3,5-Pentahydroxycyclohexanone + NADH + H+ (R01183, EC 1.1.1.18). Catalysed by myo-inositol 2-dehydrogenase / D-chiro-inositol 1-dehydrogenase: Acry_2320, Acry_2329.

Compounds on the reference map, across all species
D-Glucose; D-Glucose 6-phosphate; D-Glucose 1-phosphate; myo-Inositol; Streptomycin; dTDP-4-dehydro-beta-L-rhamnose; 2,4,6/3,5-Pentahydroxycyclohexanone; dTDP-glucose; Streptidine 6-phosphate; Streptomycin 6-phosphate; 1-Amino-1-deoxy-scyllo-inositol; Dihydrostreptomycin 6-phosphate; 1-Amino-1-deoxy-scyllo-inositol 4-phosphate; 1-Guanidino-1-deoxy-scyllo-inositol 4-phosphate; 1D-1-Guanidino-3-amino-1,3-dideoxy-scyllo-inositol; dTDP-L-rhamnose; dTDP-L-dihydrostreptose; 1D-myo-Inositol 3-phosphate; 1-Guanidino-1-deoxy-scyllo-inositol; 1D-1-Guanidino-1-deoxy-3-dehydro-scyllo-inositol; O-(1->4)-alpha-L-Dihydrostreptosyl-streptidine 6-phosphate; NDP-N-methyl-L-glucosamine; N1-Amidinostreptamine 6-phosphate; dTDP-4-oxo-6-deoxy-D-glucose

Modules complete in this genome
- dTDP-L-Rha biosynthesis, Glc-1P => dTDP-L-Rha (M00793)

Related pathways
- Polyketide sugar unit biosynthesis
